A KEGG organism pathway
Organism: Providencia zhijiangensis (Prokaryotes > Bacteria > Enterobacteria > Providencia)
Projected from a reference pathway through KEGG orthologs, so not all of it need apply to this organism.
Only part of this genome's gene assignments is listed here.

Reactions
  D-Fructose 6-phosphate <=> D-Mannose 6-phosphate. D-Mannose 6-phosphate <=> D-Fructose 6-phosphate (R00772, EC 5.3.1.8). Catalysed by mannose-6-phosphate isomerase: manA (QS795_008590).
  D-Fructose 6-phosphate => D-Fructose 1,6-bisphosphate. ATP + D-Fructose 6-phosphate <=> ADP + D-Fructose 1,6-bisphosphate (R00756, EC 2.7.1.11). Catalysed by 6-phosphofructokinase 1: pfkA (QS795_016985).
  D-Fructose 1,6-bisphosphate => D-Fructose 6-phosphate. D-Fructose 1,6-bisphosphate + H2O <=> D-Fructose 6-phosphate + Orthophosphate (R00762, EC 3.1.3.11). Catalysed by fructose-1,6-bisphosphatase II: glpX (QS795_006605); fructose-1,6-bisphosphatase I: fbp (QS795_015925).
  D-Fructose 1,6-bisphosphate <=> D-Glyceraldehyde 3-phosphate. D-Fructose 1,6-bisphosphate <=> Glycerone phosphate + D-Glyceraldehyde 3-phosphate (R01068, EC 4.1.2.13). Catalysed by fructose-bisphosphate aldolase, class II: fbaA (QS795_003445).
  D-Glyceraldehyde 3-phosphate <=> Glycerone phosphate (R01015, EC 5.3.1.1). Catalysed by triosephosphate isomerase (TIM): tpiA (QS795_016970).
  D-Fructose 1-phosphate <=> Glycerone phosphate + D-Glyceraldehyde (R02568, EC 4.1.2.13). Catalysed by fructose-bisphosphate aldolase, class II: fbaA.
  D-Fructose 1-phosphate => D-Fructose 1,6-bisphosphate. ATP + D-Fructose 1-phosphate <=> ADP + D-Fructose 1,6-bisphosphate (R13203, EC 2.7.1.56). Catalysed by 1-phosphofructokinase: fruK (QS795_010160).
  D-Mannose => D-Mannose 6-phosphate. Protein N(pi)-phospho-L-histidine + D-Mannose <=> Protein histidine + D-Mannose 6-phosphate (R02630, EC 2.7.1.191). Catalysed by mannose PTS system EIIAB component: manX (QS795_009145); mannose PTS system EIID component: QS795_009155.
  D-Mannitol 1-phosphate <=> Mannitol. D-Mannitol 1-phosphate + H2O <=> Mannitol + Orthophosphate (R02167, EC 3.1.3.22). Catalysed by mannitol-1-/sugar-/sorbitol-6-/2-deoxyglucose-6-phosphatase: hxpB (QS795_006820).

Name of this pathway: Fructose and mannose metabolism - Providencia zhijiangensis
KEGG pathway pzj00051
Class: Metabolism > Carbohydrate metabolism
